Organism: Anaerotignum neopropionicum. Proteins placed by automatic annotation (unreviewed entries).

Sub-pathway: XMP from xanthine
Step 1 of 1: xanthine phosphoribosyltransferase (EC 2.4.2.22). Genes: xpt (CLNEO_05710, A0A136WIY3)
  XMP + diphosphate = xanthine + 5-phospho-alpha-D-ribose 1-diphosphate [RHEA:10800]

Pathway: XMP biosynthesis via salvage pathway (purine metabolism) in Anaerotignum neopropionicum.
